Trehalose biosynthesis in Mangrovibacter plantisponsor

Class: Glycan biosynthesis. Proteins placed by automatic annotation (unreviewed entries).

Member: alpha,alpha-trehalose-phosphate synthase (UDP-forming) (EC 2.4.1.15). Genes: DES37_108140 (A0A317PX76)
  D-glucose 6-phosphate + UDP-alpha-D-glucose = alpha,alpha-trehalose 6-phosphate + UDP + H(+) [RHEA:18889]
Member: trehalose-phosphatase (EC 3.1.3.12). Genes: DES37_108141 (A0A317PX85)
  alpha,alpha-trehalose 6-phosphate + H2O = alpha,alpha-trehalose + phosphate [RHEA:23420]
